Pathway: Carbon fixation pathways in prokaryotes - Flavobacterium nackdongense
KEGG pathway fnk00720
Organism: Flavobacterium nackdongense (Prokaryotes > Bacteria > Bacteroidota > Flavobacterium)
Projected from a reference pathway through KEGG orthologs, so not all of it need apply to this organism.
Class: Metabolism > Energy metabolism

Carbon fixation is an important pathway for autotrophs living in various environments. Plants and cyanobacteria fix CO2 as organic compounds using solar energy mainly by the reductive pentose phosphate cycle (also called Calvin cycle, Calvin-Benson cycle, or Calvin-Benson-Bassham cycle). There are, at least, five additional carbon fixation pathways known to exist in autotrophic bacteria and archaea, which differ in reducing compounds, energy source, and oxygen sensitivity of enzymes. (i) The reductive citric acid cycle (Arnon-Buchanan cycle) is found in microaerophiles and anaerobes, such as green sulfur bacteria. In one complete turn of this cycle, four molecules of CO2 are fixed by the enzymes that are sensitive to oxygen, resulting in the production of one molecule of oxaloacetate, which is itself an intermediate of the cycle. (ii) The reductive acetyl-CoA pathway (Wood-Ljungdahl pathway) is found in strictly anaerobic bacteria and archaea (Proteobacteria, Planctomycetes, Spirochaetes, and Euryarchaeota), some of which are methane-forming. A bifunctional enzyme, carbon monoxide dehydrogenase/acetyl-CoA synthase, catalyzes the reactions from CO2 to CO and from CO2 to a methyl group, and then to generate acetyl-CoA. (iii) The 3-hydroxypropionate bicycle is found in some green non-sulphur bacteria of the family Chloroflexaceae. In one complete turn of this bicycle, three molecules of bicarbonate are converted into one molecule of pyruvate. In addition, this bicycle provides the secondary benefit of useful intermediates for biosynthesis: acetyl-CoA, glyoxylate, and succinyl-CoA. (iv) The hydroxypropionate-hydroxybutyrate cycle is found in aerobic Crenarchaeota, Acidianus, Metallosphaera, and Sulfolobales. Some of the intermediates and the carboxylation reactions are the same as in the 3-hydroxypropionate bicycle. One complete turn of this cycle generates two molecules of acetyl-CoA, one of which is reutilized in the the cycle and the other is removed for cell material biosynthesis. (v) The dicarboxylate-hydroxybutyrate cycle was named after its intermediates: succinate (a kind of dicarboxylate) and hydroxybutyrate. This cycle has been found only in Ignicoccus hospitals, a strictly anaerobic hyperthermophilic archaea. Recent genome study suggests that this cycle may exist in Desulfurococcales (to which Ignicoccus belongs) and Thermoproteales (a taxon close to the origin of archaea). The first half of the cycle, from acetyl-CoA to succinate-CoA, corresponds to the reductive citric acid cycle and the latter half of the cycle, from succinate-CoA to two molecules of acetyl-CoA, corresponds to the hydroxypropionate-hydroxybutyrate cycle.

## Phosphate acetyltransferase-acetate kinase pathway, acetyl-CoA => acetate (module M00579, complete in this genome)
1. Acetyl-CoA <=> Acetyl phosphate. Acetyl-CoA + Orthophosphate <=> CoA + Acetyl phosphate (R00230, EC 2.3.1.8). Catalysed by phosphate acetyltransferase: E1750_02565.
2. Acetyl phosphate <=> Acetate. ATP + Acetate <=> ADP + Acetyl phosphate (R00315, EC 2.7.2.1). Catalysed by acetate kinase: E1750_02560.

## Reductive citrate cycle (Arnon-Buchanan cycle) (module M00173, partly present)
1. Acetyl-CoA => Pyruvate. 2 Reduced ferredoxin + Acetyl-CoA + CO2 + 2 H+ <=> 2 Oxidized ferredoxin + Pyruvate + CoA (R01196, EC 1.2.7.1, 1.2.7.11). Catalysed by 2-oxoglutarate/2-oxoacid ferredoxin oxidoreductase subunit alpha: E1750_15765, vorB (E1750_16615); 2-oxoglutarate/2-oxoacid ferredoxin oxidoreductase subunit beta: E1750_15760, E1750_16620; pyruvate-ferredoxin/flavodoxin oxidoreductase: nifJ (E1750_15775). Alternatively: Pyruvate + CoA + Oxidized flavodoxin <=> Acetyl-CoA + CO2 + Reduced flavodoxin (R10866, EC 1.2.8.1). Catalysed by pyruvate-ferredoxin/flavodoxin oxidoreductase: nifJ.
2. Pyruvate => Phosphoenolpyruvate. ATP + Pyruvate + Orthophosphate <=> AMP + Phosphoenolpyruvate + Diphosphate (R00206, EC 2.7.9.1). Catalysed by pyruvate, orthophosphate dikinase: E1750_08895.
3. Phosphoenolpyruvate => Oxaloacetate. Orthophosphate + Oxaloacetate <=> H2O + Phosphoenolpyruvate + CO2 (R00345, EC 4.1.1.31). Catalysed by phosphoenolpyruvate carboxylase: E1750_00395.
4. Oxaloacetate => (S)-Malate. (S)-Malate + NAD+ <=> Oxaloacetate + NADH + H+ (R00342, EC 1.1.1.37). Catalysed by malate dehydrogenase: mdh (E1750_15165).
5. (S)-Malate <=> Fumarate. (S)-Malate <=> Fumarate + H2O (R01082, EC 4.2.1.2). Catalysed by fumarate hydratase, class I: E1750_10320.
6. Fumarate <=> Succinate. Quinone + Succinate <=> Hydroquinone + Fumarate (R02164, EC 1.3.5.1). Catalysed by succinate dehydrogenase flavoprotein subunit: E1750_09640; succinate dehydrogenase iron-sulfur subunit: E1750_09655; succinate dehydrogenase cytochrome b subunit: E1750_09635.
7. Succinate => Succinyl-CoA. ATP + Succinate + CoA <=> ADP + Orthophosphate + Succinyl-CoA (R00405, EC 6.2.1.5). Catalysed by succinyl-CoA synthetase alpha subunit: sucD (E1750_01610); succinyl-CoA synthetase beta subunit: sucC (E1750_05745).
8. Succinyl-CoA => 2-Oxoglutarate. 2 Reduced ferredoxin + Succinyl-CoA + CO2 + 2 H+ <=> 2 Oxidized ferredoxin + 2-Oxoglutarate + CoA (R01197, EC 1.2.7.11, 1.2.7.3). Catalysed by 2-oxoglutarate/2-oxoacid ferredoxin oxidoreductase subunit alpha: E1750_15765, vorB; 2-oxoglutarate/2-oxoacid ferredoxin oxidoreductase subunit beta: E1750_15760, E1750_16620; 2-oxoglutarate ferredoxin oxidoreductase subunit delta: E1750_16610; 2-oxoglutarate ferredoxin oxidoreductase subunit gamma: E1750_16625.
9. 2-Oxoglutarate => Isocitrate. Isocitrate + NADP+ <=> 2-Oxoglutarate + CO2 + NADPH + H+ (R00267, EC 1.1.1.42). Catalysed by isocitrate dehydrogenase: E1750_05640.
10. Isocitrate => cis-Aconitate. Isocitrate <=> cis-Aconitate + H2O (R01900, EC 4.2.1.3). Catalysed by aconitate hydratase 2 / 2-methylisocitrate dehydratase: E1750_14670.
11. cis-Aconitate => Citrate. Citrate <=> cis-Aconitate + H2O (R01325, EC 4.2.1.3). Catalysed by aconitate hydratase 2 / 2-methylisocitrate dehydratase: E1750_14670.
12. Citrate => (3S)-Citryl-CoA. Reaction R01322. No gene is listed for this step.
13. (3S)-Citryl-CoA => Oxaloacetate + Acetyl-CoA. Reaction R00354. No gene is listed for this step.

## Further reactions
- Acetyl-CoA => Malonyl-CoA. ATP + Acetyl-CoA + HCO3- <=> ADP + Orthophosphate + Malonyl-CoA (R00742, EC 6.4.1.2). Catalysed by acetyl-CoA carboxylase, biotin carboxylase subunit: accC (E1750_05675), accC (E1750_09825); acetyl-CoA carboxylase carboxyl transferase subunit alpha: E1750_15595; acetyl-CoA carboxylase carboxyl transferase subunit beta: accD (E1750_08725); acetyl-CoA carboxylase biotin carboxyl carrier protein: accB (E1750_09820).
- (S)-Methylmalonyl-CoA => (R)-Methylmalonyl-CoA. (R)-Methylmalonyl-CoA <=> (S)-Methylmalonyl-CoA (R02765, EC 5.1.99.1). Catalysed by methylmalonyl-CoA/ethylmalonyl-CoA epimerase: mce (E1750_09785).
- (R)-Methylmalonyl-CoA <=> Succinyl-CoA (R00833, EC 5.4.99.2). Catalysed by methylmalonyl-CoA mutase: scpA (E1750_14120), E1750_14130.
- Acetoacetyl-CoA => Acetyl-CoA. 2 Acetyl-CoA <=> CoA + Acetoacetyl-CoA (R00238, EC 2.3.1.9). Catalysed by acetyl-CoA C-acetyltransferase: E1750_16305.
- 10-Formyltetrahydrofolate => 5,10-Methenyltetrahydrofolate. 5,10-Methenyltetrahydrofolate + H2O <=> 10-Formyltetrahydrofolate + H+ (R01655, EC 3.5.4.9). Catalysed by methylenetetrahydrofolate dehydrogenase (NADP+) / methenyltetrahydrofolate cyclohydrolase: E1750_04590.
- 5,10-Methenyltetrahydrofolate => 5,10-Methylenetetrahydrofolate. 5,10-Methylenetetrahydrofolate + NADP+ <=> 5,10-Methenyltetrahydrofolate + NADPH (R01220, EC 1.5.1.5). Catalysed by methylenetetrahydrofolate dehydrogenase (NADP+) / methenyltetrahydrofolate cyclohydrolase: E1750_04590.
- 5,10-Methylenetetrahydrofolate => 5-Methyltetrahydrofolate. 5-Methyltetrahydrofolate + NAD+ <=> 5,10-Methylenetetrahydrofolate + NADH + H+ (R07168, EC 1.5.1.54). Catalysed by methylenetetrahydrofolate reductase (NADH): metF (E1750_13085).
- Acetate => Acetyl-CoA. ATP + Acetate + CoA <=> AMP + Diphosphate + Acetyl-CoA (R00235, EC 6.2.1.1). Catalysed by acetyl-CoA synthetase: acs (E1750_08905).

## Modules complete in this genome
- Phosphate acetyltransferase-acetate kinase pathway, acetyl-CoA => acetate (M00579)
